A KEGG organism pathway
Organism: Psychrobacillus psychrotolerans (Prokaryotes > Bacteria > Bacilli > Psychrobacillus)
The steps and any description are KEGG's general ones. This genome's genes are matched to them by orthology.
Only part of this genome's gene assignments is listed here.

[Reactions]
3-(Imidazol-4-yl)-2-oxopropyl phosphate <=> L-Histidinol phosphate. L-Histidinol phosphate + 2-Oxoglutarate <=> 3-(Imidazol-4-yl)-2-oxopropyl phosphate + L-Glutamate (R03243, EC 2.6.1.9). Catalysed by histidinol-phosphate aminotransferase: hisC (ACN6MU_04420).
Urocanate => 4-Imidazolone-5-propanoate. 4-Imidazolone-5-propanoate <=> Urocanate + H2O (R02914, EC 4.2.1.49). Catalysed by urocanate hydratase: hutU (ACN6MU_13595).

The pathway described above: Histidine metabolism - Psychrobacillus psychrotolerans
KEGG pathway ppst00340
Class: Metabolism > Amino acid metabolism
